Organism: Pseudoscardovia radai. Proteins placed by automatic annotation (unreviewed entries).

Sub-pathway: L-valine from pyruvate
Step 1 of 4: acetolactate synthase (EC 2.2.1.6). Genes: PSRA_0707 (A0A261EZ80), PSRA_0706 (A0A261EZQ2)
  2 pyruvate + H(+) = (2S)-2-acetolactate + CO2 [RHEA:25249]
Step 2 of 4: ketol-acid reductoisomerase (NADP(+)) (EC 1.1.1.86); ketol-acid reductoisomerase [NAD(P)(+)] (EC 1.1.1.383). Genes: ilvC (PSRA_0503, A0A261EZL8)
  (2R)-2,3-dihydroxy-3-methylbutanoate + NADP(+) = (2S)-2-acetolactate + NADPH + H(+) [RHEA:22068]
  (2R,3R)-2,3-dihydroxy-3-methylpentanoate + NADP(+) = (S)-2-ethyl-2-hydroxy-3-oxobutanoate + NADPH + H(+) [RHEA:13493]
Step 3 of 4: dihydroxy-acid dehydratase (EC 4.2.1.9). Genes: ilvD (PSRA_0955, A0A261EXI3)
  (2R,3R)-2,3-dihydroxy-3-methylpentanoate = (S)-3-methyl-2-oxopentanoate + H2O [RHEA:27694]
  (2R)-2,3-dihydroxy-3-methylbutanoate = 3-methyl-2-oxobutanoate + H2O [RHEA:24809]
Step 4 of 4: branched-chain-amino-acid transaminase (EC 2.6.1.42). Genes: PSRA_1122 (A0A261EXB6)
  L-isoleucine + 2-oxoglutarate = (S)-3-methyl-2-oxopentanoate + L-glutamate [RHEA:24801]
  L-leucine + 2-oxoglutarate = 4-methyl-2-oxopentanoate + L-glutamate [RHEA:18321]
  L-valine + 2-oxoglutarate = 3-methyl-2-oxobutanoate + L-glutamate [RHEA:24813]

Pathway: L-valine biosynthesis (amino-acid biosynthesis) in Pseudoscardovia radai.
